Organism: Eikenella corrodens CC92I. Proteins placed by automatic annotation (unreviewed entries).

Sub-pathway: formate from pyruvate
Step 1 of 1: formate C-acetyltransferase (EC 2.3.1.54). Genes: HMPREF1177_00149 (V7IHZ6)
  formate + acetyl-CoA = pyruvate + CoA [RHEA:11844]

Pathway: pyruvate fermentation (fermentation) in Eikenella corrodens CC92I.
